Peptidoglycan biosynthesis in Micromonospora craterilacus

Class: Cell wall biogenesis. Proteins placed by automatic annotation (unreviewed entries).

Member: D-alanine--D-alanine ligase (EC 6.3.2.4). Genes: ddl (C1I95_24020, A0A2W2E7Y1), ddl (C1I95_04355, A0A2W2EFD5), ddl (C1I95_22585, A0A2W2ENN3)
  2 D-alanine + ATP = D-alanyl-D-alanine + ADP + phosphate + H(+) [RHEA:11224]
Member: UDP-N-acetylmuramate dehydrogenase (EC 1.3.1.98). Genes: murB (C1I95_01965, A0A2W2EI24)
  UDP-N-acetyl-alpha-D-muramate + NADP(+) = UDP-N-acetyl-3-O-(1-carboxyvinyl)-alpha-D-glucosamine + NADPH + H(+) [RHEA:12248]
Member: UDP-N-acetylglucosamine 1-carboxyvinyltransferase (EC 2.5.1.7). Genes: murA (C1I95_29960, A0A2W2E958), murA (C1I95_23255, A0A2W2FDT3)
  phosphoenolpyruvate + UDP-N-acetyl-alpha-D-glucosamine = UDP-N-acetyl-3-O-(1-carboxyvinyl)-alpha-D-glucosamine + phosphate [RHEA:18681]
Member: UDP-N-acetylmuramate--L-alanine ligase (EC 6.3.2.8). Genes: murC (C1I95_04655, A0A2W2FLJ6)
  UDP-N-acetyl-alpha-D-muramate + L-alanine + ATP = UDP-N-acetyl-alpha-D-muramoyl-L-alanine + ADP + phosphate + H(+) [RHEA:23372]
Member: UDP-N-acetylmuramoyl-L-alanyl-D-glutamate--2,6-diaminopimelate ligase (EC 6.3.2.13). Genes: murE (C1I95_04630, A0A2W2EEQ9)
  UDP-N-acetyl-alpha-D-muramoyl-L-alanyl-D-glutamate + meso-2,6-diaminopimelate + ATP = UDP-N-acetyl-alpha-D-muramoyl-L-alanyl-gamma-D-glutamyl-meso-2,6-diaminopimelate + ADP + phosphate + H(+) [RHEA:23676]
Member: UDP-N-acetylmuramoyl-tripeptide--D-alanyl-D-alanine ligase (EC 6.3.2.10). Genes: murF (C1I95_04635, A0A2W2EK50)
  D-alanyl-D-alanine + UDP-N-acetyl-alpha-D-muramoyl-L-alanyl-gamma-D-glutamyl-meso-2,6-diaminopimelate + ATP = UDP-N-acetyl-alpha-D-muramoyl-L-alanyl-gamma-D-glutamyl-meso-2,6-diaminopimeloyl-D-alanyl-D-alanine + ADP + phosphate + H(+) [RHEA:28374]
Member: phospho-N-acetylmuramoyl-pentapeptide-transferase (EC 2.7.8.13). Genes: mraY (C1I95_04640, A0A2W2G761)
  UDP-N-acetyl-alpha-D-muramoyl-L-alanyl-gamma-D-glutamyl-meso-2,6-diaminopimeloyl-D-alanyl-D-alanine + di-trans,octa-cis-undecaprenyl phosphate = di-trans,octa-cis-undecaprenyl diphospho-N-acetyl-alpha-D-muramoyl-L-alanyl-D-glutamyl-meso-2,6-diaminopimeloyl-D-alanyl-D-alanine + UMP [RHEA:28386]
Member: undecaprenyldiphospho-muramoylpentapeptide beta-N-acetylglucosaminyltransferase (EC 2.4.1.227). Genes: murG (C1I95_04650, A0A2W2EEC0)
  di-trans,octa-cis-undecaprenyl diphospho-N-acetyl-alpha-D-muramoyl-L-alanyl-D-glutamyl-meso-2,6-diaminopimeloyl-D-alanyl-D-alanine + UDP-N-acetyl-alpha-D-glucosamine = di-trans,octa-cis-undecaprenyl diphospho-[N-acetyl-alpha-D-glucosaminyl-(1->4)]-N-acetyl-alpha-D-muramoyl-L-alanyl-D-glutamyl-meso-2,6-diaminopimeloyl-D-alanyl-D-alanine + UDP + H(+) [RHEA:31227]
Member: lipid II isoglutaminyl synthase (glutamine-hydrolyzing) (EC 6.3.5.13); glutaminase (EC 3.5.1.2). Genes: gatD (C1I95_16840, A0A2W2E3A4)
  beta-D-GlcNAc-(1->4)-Mur2Ac(oyl-L-Ala-gamma-D-Glu-L-Lys-D-Ala-D-Ala)-di-trans,octa-cis-undecaprenyl diphosphate + L-glutamine + ATP + H2O = beta-D-GlcNAc-(1->4)-Mur2Ac(oyl-L-Ala-D-isoglutaminyl-L-Lys-D-Ala-D-Ala)-di-trans,octa-cis-undecaprenyl diphosphate + L-glutamate + ADP + phosphate + H(+) [RHEA:57928]
  L-glutamine + H2O = L-glutamate + NH4(+) [RHEA:15889]
Member: lipid II isoglutaminyl synthase (glutamine-hydrolyzing) (EC 6.3.5.13). Genes: murT (C1I95_16835, A0A2W2E2F3)
  beta-D-GlcNAc-(1->4)-Mur2Ac(oyl-L-Ala-gamma-D-Glu-L-Lys-D-Ala-D-Ala)-di-trans,octa-cis-undecaprenyl diphosphate + L-glutamine + ATP + H2O = beta-D-GlcNAc-(1->4)-Mur2Ac(oyl-L-Ala-D-isoglutaminyl-L-Lys-D-Ala-D-Ala)-di-trans,octa-cis-undecaprenyl diphosphate + L-glutamate + ADP + phosphate + H(+) [RHEA:57928]
  beta-D-GlcNAc-(1->4)-Mur2Ac(oyl-L-Ala-gamma-D-Glu-L-Lys-D-Ala-D-Ala)-di-trans,octa-cis-undecaprenyl diphosphate + ATP = beta-D-GlcNAc-(1->4)-Mur2Ac(oyl-L-Ala-gamma-D-O-P-Glu-L-Lys-D-Ala-D-Ala)-di-trans,octa-cis-undecaprenyl diphosphate + ADP [RHEA:59488]
  beta-D-GlcNAc-(1->4)-Mur2Ac(oyl-L-Ala-gamma-D-O-P-Glu-L-Lys-D-Ala-D-Ala)-di-trans,octa-cis-undecaprenyl diphosphate + NH4(+) = beta-D-GlcNAc-(1->4)-Mur2Ac(oyl-L-Ala-D-isoglutaminyl-L-Lys-D-Ala-D-Ala)-di-trans,octa-cis-undecaprenyl diphosphate + phosphate + H(+) [RHEA:57932]
Member: UDP-N-acetyl-alpha-D-muramoyl-L-alanyl-L-glutamate epimerase (EC 5.1.1.23). Genes: murL (C1I95_22810, A0A2W2EAS9)
  UDP-N-acetyl-alpha-D-muramoyl-L-alanyl-L-glutamate + ATP + H2O = UDP-N-acetyl-alpha-D-muramoyl-L-alanyl-D-glutamate + AMP + diphosphate + H(+) [RHEA:58812]
Member: UDP-N-acetylmuramoyl-L-alanine--L-glutamate ligase (EC 6.3.2.53). Genes: murD2 (C1I95_22815, A0A2W2EJY0)
  UDP-N-acetyl-alpha-D-muramoyl-L-alanine + L-glutamate + ATP = UDP-N-acetyl-alpha-D-muramoyl-L-alanyl-L-glutamate + ADP + phosphate + H(+) [RHEA:58816]
Other members. Genes: C1I95_34140 (A0A2W2CWW1), C1I95_33880 (A0A2W2DU98), C1I95_31970 (A0A2W2DZI6), C1I95_07490 (A0A2W2EG63)
